Vesicle trafficking > post-Golgi trafficking > target membrane fusion > membrane fusion complexes
Carpinus fangiana, MapMan bin assignment (PLAZA 5.0)

Identifier: 22.3.5.1
Parent bin: Vesicle trafficking > post-Golgi trafficking > target membrane fusion
Child terms with annotated genes: Vesicle trafficking > post-Golgi trafficking > target membrane fusion > membrane fusion complexes > Qa-type SNARE components (14); Vesicle trafficking > post-Golgi trafficking > target membrane fusion > membrane fusion complexes > Qb-type SNARE components (10); Vesicle trafficking > post-Golgi trafficking > target membrane fusion > membrane fusion complexes > Qbc-type SNARE components (2); Vesicle trafficking > post-Golgi trafficking > target membrane fusion > membrane fusion complexes > Qc-type SNARE components (5); Vesicle trafficking > post-Golgi trafficking > target membrane fusion > membrane fusion complexes > R-type SNARE longin components (12); Vesicle trafficking > post-Golgi trafficking > target membrane fusion > membrane fusion complexes > non-SNARE-type phytolongin (3)

Vesicle trafficking > post-Golgi trafficking > target membrane fusion > membrane fusion complexes > Qa-type SNARE components (14):
Cfa000361 Cfa004985 Cfa005860 Cfa006678 Cfa012489 Cfa012686 Cfa016043 Cfa017589 Cfa020047 Cfa020048 Cfa020049 Cfa021585 Cfa022284 Cfa024165

Vesicle trafficking > post-Golgi trafficking > target membrane fusion > membrane fusion complexes > Qb-type SNARE components (10):
- Cfa007591
- Cfa014795
- Cfa012354
- Cfa015725
- Cfa017699
- Cfa001888
- Cfa008931
- Cfa011190
- Cfa022537
- Cfa025192

Vesicle trafficking > post-Golgi trafficking > target membrane fusion > membrane fusion complexes > Qbc-type SNARE components (2):
Cfa008897 Cfa019298

Vesicle trafficking > post-Golgi trafficking > target membrane fusion > membrane fusion complexes > Qc-type SNARE components (5):
Cfa023806, Cfa013710, Cfa019551, Cfa025837, Cfa020270

Vesicle trafficking > post-Golgi trafficking > target membrane fusion > membrane fusion complexes > R-type SNARE longin components (12):
Cfa000726, Cfa002559, Cfa003501, Cfa009994, Cfa010325, Cfa013129, Cfa014886, Cfa015379, Cfa020851, Cfa021933, Cfa024614, Cfa025602

Vesicle trafficking > post-Golgi trafficking > target membrane fusion > membrane fusion complexes > non-SNARE-type phytolongin (3):
Cfa007307, Cfa008037, Cfa016236
